S-adenosyl-L-methionine biosynthesis in Flavobacterium fryxellicola

Class: Amino-acid biosynthesis. Proteins placed by automatic annotation (unreviewed entries).

Sub-pathway: S-adenosyl-L-methionine from L-methionine
Step 1 of 1: methionine adenosyltransferase (EC 2.5.1.6). Genes: metK (FBFR_15660, A0A167TZY3)
  L-methionine + ATP + H2O = S-adenosyl-L-methionine + phosphate + diphosphate [RHEA:21080]
